Betaine biosynthesis via choline pathway in Mumia zhuanghuii

Class: Amine and polyamine biosynthesis. Proteins placed by automatic annotation (unreviewed entries).

Sub-pathway: betaine aldehyde from choline (cytochrome c reductase route)
Step 1 of 1: choline dehydrogenase (EC 1.1.99.1). Genes: betA (FE697_019695, A0A5Q6RPY3)
  choline + A = betaine aldehyde + AH2 [RHEA:17433]
